L-valine biosynthesis in Terrisporobacter othiniensis

Class: Amino-acid biosynthesis. Proteins placed by automatic annotation (unreviewed entries).

Sub-pathway: L-valine from pyruvate
Step 1 of 4: acetolactate synthase (EC 2.2.1.6). Genes: QX51_06155 (A0A0B3VLW3)
  2 pyruvate + H(+) = (2S)-2-acetolactate + CO2 [RHEA:25249]
Step 2 of 4: ketol-acid reductoisomerase (NADP(+)) (EC 1.1.1.86); ketol-acid reductoisomerase [NAD(P)(+)] (EC 1.1.1.383). Genes: ilvC (QX51_06160, A0A0B3W5U6)
  (2R)-2,3-dihydroxy-3-methylbutanoate + NADP(+) = (2S)-2-acetolactate + NADPH + H(+) [RHEA:22068]
  (2R,3R)-2,3-dihydroxy-3-methylpentanoate + NADP(+) = (S)-2-ethyl-2-hydroxy-3-oxobutanoate + NADPH + H(+) [RHEA:13493]
Step 3 of 4: dihydroxy-acid dehydratase (EC 4.2.1.9). Genes: ilvD (QX51_10400, A0A0B3VW46)
  (2R,3R)-2,3-dihydroxy-3-methylpentanoate = (S)-3-methyl-2-oxopentanoate + H2O [RHEA:27694]
  (2R)-2,3-dihydroxy-3-methylbutanoate = 3-methyl-2-oxobutanoate + H2O [RHEA:24809]
Step 4 of 4: branched-chain-amino-acid transaminase (EC 2.6.1.42). Genes: QX51_12370 (A0A0B3VJ26)
  L-leucine + 2-oxoglutarate = 4-methyl-2-oxopentanoate + L-glutamate [RHEA:18321]
  L-valine + 2-oxoglutarate = 3-methyl-2-oxobutanoate + L-glutamate [RHEA:24813]
  L-isoleucine + 2-oxoglutarate = (S)-3-methyl-2-oxopentanoate + L-glutamate [RHEA:24801]
